Organism: Shewanella bicestrii. Proteins placed by automatic annotation (unreviewed entries).

Sub-pathway: isopentenyl diphosphate from 1-deoxy-D-xylulose 5-phosphate
Step 1 of 6: 1-deoxy-D-xylulose-5-phosphate reductoisomerase (EC 1.1.1.267). Genes: dxr (CF168_06855, A0A220UKE2)
  2-C-methyl-D-erythritol 4-phosphate + NADP(+) = 1-deoxy-D-xylulose 5-phosphate + NADPH + H(+) [RHEA:13717]
Step 2 of 6: 2-C-methyl-D-erythritol 4-phosphate cytidylyltransferase (EC 2.7.7.60). Genes: ispD (CF168_15110, A0A220UQ91)
  2-C-methyl-D-erythritol 4-phosphate + CTP + H(+) = 4-CDP-2-C-methyl-D-erythritol + diphosphate [RHEA:13429]
Step 3 of 6: 4-(cytidine 5'-diphospho)-2-C-methyl-D-erythritol kinase (EC 2.7.1.148). Genes: ispE (CF168_16935, A0A220URA1)
  4-CDP-2-C-methyl-D-erythritol + ATP = 4-CDP-2-C-methyl-D-erythritol 2-phosphate + ADP + H(+) [RHEA:18437]
Step 4 of 6: 2-C-methyl-D-erythritol 2,4-cyclodiphosphate synthase (EC 4.6.1.12). Genes: ispF (CF168_15105, A0A220UPN0)
  4-CDP-2-C-methyl-D-erythritol 2-phosphate = 2-C-methyl-D-erythritol 2,4-cyclic diphosphate + CMP [RHEA:23864]
Step 5 of 6: (E)-4-hydroxy-3-methylbut-2-enyl-diphosphate synthase (flavodoxin) (EC 1.17.7.3). Genes: ispG (CF168_14495, A0A220UPP0)
  (2E)-4-hydroxy-3-methylbut-2-enyl diphosphate + oxidized [flavodoxin] + H2O + 2 H(+) = 2-C-methyl-D-erythritol 2,4-cyclic diphosphate + reduced [flavodoxin] [RHEA:43604]
Step 6 of 6: 4-hydroxy-3-methylbut-2-enyl diphosphate reductase (EC 1.17.7.4). Genes: ispH (CF168_05175, A0A220UKW5)
  isopentenyl diphosphate + 2 oxidized [2Fe-2S]-[ferredoxin] + H2O = (2E)-4-hydroxy-3-methylbut-2-enyl diphosphate + 2 reduced [2Fe-2S]-[ferredoxin] + 2 H(+) [RHEA:24488]
  dimethylallyl diphosphate + 2 oxidized [2Fe-2S]-[ferredoxin] + H2O = (2E)-4-hydroxy-3-methylbut-2-enyl diphosphate + 2 reduced [2Fe-2S]-[ferredoxin] + 2 H(+) [RHEA:24825]

Pathway: isopentenyl diphosphate biosynthesis via DXP pathway (isoprenoid biosynthesis) in Shewanella bicestrii.
